Clusters of the STRING functional association network
Organism: Niallia circulans
Each line gives the genes, then the name.

pfkA, pyk, pgi, KLV23478.1, tkt -> Phosphofructokinase, and Transketolase family
KLV28097.1, Fba, gap, pgk, tpiA -> Glyceraldehyde 3-phosphate dehydrogenase, C-terminal domain, and Fructose-1,6-bisphosphate aldolase, class 2
KLV27108.1, deoC, Rpe, RbsK, KLV26106.1, rpiB, RpiB, Tkt, prs-2, KLV16975.1 -> Pentose catabolic process, and Ribose/Galactose Isomerase
Rpe, KLV26106.1, RpiB, Tkt, KLV16975.1 -> Ribulose-phosphate 3 epimerase family, and Ribose/Galactose Isomerase
rpmF, rpmB, rpsP, rplS, rpsB, tsf, rpsO, KLV27810.1, efp, rpsD, infC, rpmI, rplT, rplU, rpmA, rplK, rplA, rplJ, rplL, rpsL, rpsG, fusA, tuf, rpsJ, rplC, rplD, rplW, rplB, rpsS, rplV, rpsC, rplP, rpmC, rpsQ, rplN, rplX, rplE, rpsN, rpsH, rplF, rplR, rpsE, rpmD, rplO, infA, rpmJ, rpsM, rpsK, rplQ, rplM, rpsI, KLV22212.1, rplI, rpsR, rpsF -> Ribosome
gndA, Gnd, gntK, gnd, KLV19236.1 -> 6-phosphogluconate dehydrogenase, C-terminal domain, and Glucose metabolism
rpmF, rpmB, rplS, rpsB, rpsO, efp, rpsD, infC, rpmI, rplT, rplU, rpmA, rplK, rplA, rplJ, rplL, rpsL, rpsG, fusA, rpsJ, rplC, rplD, rplW, rplB, rpsS, rplV, rpsC, rplP, rpmC, rpsQ, rplN, rplX, rplE, rpsN, rpsH, rplF, rplR, rpsE, rpmD, rplO, infA, rpmJ, rpsM, rpsK, rplQ, rplM, KLV22212.1, rplI, rpsR -> Ribosome
KLV26581.1, KLV26191.1, KLV26192.1, KLV26193.1, KLV26195.1, KLV25158.1 -> Lactate metabolic process, and FAD binding domain
ctaB, KLV28367.1, KLV28368.1, KLV28441.1, KLV28485.1, KLV27806.1, KLV27807.1, menG, KLV27679.1, KLV26680.1, KLV25181.1, qoxD, qoxC, qoxB, qoxA, KLV17222.1, KLV15241.1 -> Mixed, incl. Ubiquinone and other terpenoid-quinone biosynthesis, and Cytochrome-c oxidase activity
ctaB, KLV28367.1, KLV28368.1, KLV28441.1, KLV27679.1, KLV25181.1, qoxD, qoxC, qoxB, qoxA, KLV17222.1 -> Mixed, incl. Cytochrome-c oxidase activity, and Heme O metabolic process
ctaB, qoxD, qoxC, qoxB, qoxA -> Cytochrome-c oxidase activity, and Heme O metabolic process
rpmF, rpmB, rplS, rpsB, rpsO, rpsD, rplU, rpmA, rplK, rplA, rplJ, rplL, rpsL, rpsG, fusA, rpsJ, rplC, rplD, rplW, rplB, rpsS, rplV, rpsC, rplP, rpmC, rpsQ, rplN, rplX, rplE, rpsH, rplF, rplR, rpsE, rpmD, rplO, infA, rpmJ, rpsM, rpsK, rplQ, rplM, KLV22212.1, rplI, rpsR -> Ribosome
KLV28367.1, KLV28368.1, KLV28441.1, KLV25181.1, KLV17222.1 -> Peptidase M16 inactive domain, and Rieske [2Fe-2S] domain
KLV28485.1, KLV27806.1, KLV27807.1, menG, KLV26680.1, KLV15241.1 -> Ubiquinone and other terpenoid-quinone biosynthesis, and Chromosome condensation
ypdA, KLV27858.1, KLV27877.1, KLV27878.1, msrA, msrB, KLV27996.1, KLV28059.1, KLV27500.1, KLV27558.1, KLV27584.1, ahpC, ahpF, msrA-2, trxA, KLV26277.1, KLV26295.1, KLV26374.1, KLV26002.1, KLV25810.1, trxB, KLV22671.1, KLV21900.1, KLV20674.1, KLV20677.1, KLV19568.1, KLV16970.1 -> Response to oxidative stress, and Thioredoxin domain
ypdA, KLV28059.1, KLV27500.1, KLV27558.1, KLV27584.1, ahpC, ahpF, trxA, KLV26277.1, KLV26295.1, KLV26374.1, trxB, KLV22671.1, KLV20674.1, KLV20677.1, KLV19568.1, KLV16970.1 -> Reactive oxygen species metabolic process, and Thioredoxin-like superfamily
KLV27584.1, ahpC, ahpF, KLV26374.1, KLV22671.1, KLV19568.1, KLV16970.1 -> Mixed, incl. Hydrogen peroxide, and Thioredoxin domain
rpsB, rpsO, rpsD, rplK, rplA, rplJ, rplL, rpsL, rpsG, rpsJ, rplC, rplD, rplW, rplB, rpsS, rplV, rpsC, rplP, rpmC, rpsQ, rplN, rplX, rplE, rpsH, rplF, rplR, rpsE, rpmD, rplO, infA, rpsM, rpsK, rplM -> rRNA-binding
rpsB, rpsO, rpsD, rpsL, rpsG, rpsJ, rplC, rplD, rplW, rplB, rpsS, rplV, rpsC, rplP, rpmC, rpsQ, rplN, rplX, rplE, rpsH, rplF, rplR, rpsE, rpmD, rplO, infA, rpsM, rpsK -> rRNA-binding
ypdA, KLV28059.1, KLV27500.1, trxA, KLV26295.1, trxB -> Pyridine nucleotide-disulphide oxidoreductase, and Thioredoxin domain
rplC, rplW, rplB, rplV, rplP, rpmC, rplN, rplX, rplE, rplF, rplR, rpmD, rplO, infA -> Large ribosomal subunit, and rRNA-binding
KLV27858.1, msrA, msrB, msrA-2, KLV26002.1, KLV25810.1 -> Mixed, incl. Peptide methionine sulfoxide reductase, and Thioredoxin
rplC, rplW, rplF, rplR, rpmD, rplO -> Mixed, incl. Large ribosomal subunit, and Translation protein, beta-barrel domain superfamily
sdaAB, sdaAA, MetE, metA, ilvA, KLV27639.1, KLV27640.1, KLV27641.1, KLV26873.1, KLV27010.1, KLV26413.1, KLV26438.1, KLV26272.1, KLV26273.1, KLV26274.1, KLV26328.1, KLV26329.1, metN, SsuE, KLV25856.1, CysK, KLV25781.1, KLV25582.1, MetH, KLV24814.1, metC, KLV24816.1, KLV24191.1, metN-2, KLV24202.1, KLV24203.1, KLV24204.1, KLV24205.1, cysE, KLV23909.1, cysT, cysW, cysA, KLV23475.1, mtnN, CysK-2, KLV23026.1, cysK, metK, luxS, cysI, KLV16405.1, cysH, sat, cysC -> Mixed, incl. Cysteine and methionine metabolism, and Sulfur compound transmembrane transporter activity
sdaAB, sdaAA, MetE, metA, ilvA, KLV26873.1, KLV27010.1, KLV26413.1, KLV26438.1, SsuE, KLV25856.1, CysK, KLV25781.1, KLV25582.1, MetH, KLV24814.1, metC, KLV24816.1, KLV24191.1, cysE, KLV23909.1, cysT, cysW, cysA, KLV23475.1, mtnN, CysK-2, KLV23026.1, cysK, metK, luxS, cysI, KLV16405.1, cysH, sat, cysC -> Cysteine and methionine metabolism, and Sulfate assimilation
sdaAB, sdaAA, MetE, metA, ilvA, KLV26873.1, KLV26413.1, KLV25856.1, CysK, KLV25781.1, MetH, KLV24814.1, metC, KLV24816.1, KLV24191.1, cysE, KLV23475.1, mtnN, CysK-2, KLV23026.1, cysK, metK, luxS -> Cysteine and methionine metabolism
MetE, KLV26873.1, KLV26413.1, CysK, KLV25781.1, MetH, KLV24814.1, metC, KLV24816.1, KLV24191.1, cysE, mtnN, CysK-2, KLV23026.1, cysK, metK, luxS -> Cysteine and methionine metabolism
MetE, CysK, MetH, KLV24814.1, metC, KLV24816.1, KLV24191.1, cysE, CysK-2, KLV23026.1, cysK -> Cysteine biosynthetic process from serine, and Cys/Met metabolism, pyridoxal phosphate-dependent enzyme
MetE, MetH, KLV24814.1, metC, KLV24816.1 -> Homocysteine S-methyltransferase, and Cys/Met metabolism, pyridoxal phosphate-dependent enzyme
sdaAB, sdaAA, metA, ilvA, KLV25856.1, KLV23475.1 -> Ammonia-lyase activity, and Unsaturated fatty acid metabolic process
KLV27010.1, KLV26438.1, SsuE, KLV25582.1, KLV23909.1, cysT, cysW, cysA, cysI, KLV16405.1, cysH, sat, cysC -> Mixed, incl. Sulfate assimilation, and ABC-type sulfate transporter activity
SsuE, KLV23909.1, cysT, cysW, cysA, cysI, KLV16405.1, cysH -> ABC-type sulfate transporter activity, and Sulfite reductase activity
KLV27639.1, KLV27640.1, KLV27641.1, KLV26272.1, KLV26273.1, KLV26274.1, KLV26328.1, KLV26329.1, metN, metN-2, KLV24202.1, KLV24203.1 -> NlpA lipoprotein, and Methionine transport
KLV27639.1, KLV27640.1, KLV27641.1, KLV26272.1, KLV26273.1, KLV26274.1 -> NlpA lipoprotein, and Methionine transport
fabD, fabG-3, acpP, fabG, KLV28433.1, KLV28447.1, KLV28499.1, KLV28500.1, KLV27869.1, KLV27870.1, KLV28134.1, KLV28028.1, KLV28078.1, KLV27694.1, KLV27695.1, KLV27129.1, accC, KLV27164.1, KLV26937.1, KLV26997.1, fabF, KLV26685.1, KLV26803.1, accD, accA, KLV26247.1, KLV26250.1, KLV26289.1, KLV26290.1, KLV26291.1, KLV26393.1, KLV26093.1, fabI, fabF-2, fabH, fabZ, KLV25884.1, KLV25885.1, KLV25742.1, KLV25452.1, KLV25506.1, KLV25103.1, KLV25104.1, KLV25105.1, KLV23622.1, fabG-2, KLV23292.1, KLV20651.1, KLV20673.1, KLV18555.1, KLV18206.1, KLV16793.1, fabL, KLV16604.1, KLV16608.1 -> Mixed, incl. KR domain, and Fatty acid biosynthesis
fabD, fabG-3, acpP, fabG, KLV28433.1, KLV28447.1, KLV28499.1, KLV28500.1, KLV28028.1, KLV28078.1, KLV27694.1, KLV27695.1, KLV27129.1, accC, KLV27164.1, KLV26937.1, KLV26997.1, fabF, KLV26685.1, KLV26803.1, accD, accA, KLV26247.1, KLV26250.1, KLV26093.1, fabI, fabF-2, fabH, fabZ, KLV25884.1, KLV25885.1, KLV25742.1, KLV25452.1, KLV25506.1, KLV25103.1, KLV25104.1, KLV25105.1, KLV23622.1, fabG-2, KLV23292.1, KLV20651.1, KLV20673.1, KLV18555.1, KLV18206.1, KLV16793.1, fabL, KLV16604.1, KLV16608.1 -> Mixed, incl. Fatty acid metabolism, and KR domain
fabD, fabG-3, acpP, fabG, KLV28433.1, KLV28447.1, KLV28499.1, KLV28500.1, KLV28078.1, KLV27129.1, accC, KLV27164.1, KLV26997.1, fabF, KLV26685.1, KLV26803.1, accD, accA, KLV26247.1, KLV26250.1, fabI, fabF-2, fabH, fabZ, KLV25742.1, KLV25452.1, KLV25506.1, KLV23622.1, fabG-2, KLV20673.1, KLV16793.1, fabL, KLV16604.1, KLV16608.1 -> Fatty acid metabolism, and KR domain
fabD, fabG-3, acpP, fabG, KLV28499.1, KLV28500.1, KLV28078.1, KLV27129.1, accC, KLV27164.1, KLV26997.1, fabF, KLV26685.1, accD, accA, KLV26247.1, KLV26250.1, fabI, fabF-2, fabH, fabZ, KLV25452.1, KLV23622.1, fabG-2, KLV20673.1, fabL -> Fatty acid metabolism, and Biotin
fabD, fabG-3, acpP, fabG, KLV28078.1, accC, KLV27164.1, fabF, KLV26685.1, accD, accA, KLV26247.1, fabI, fabF-2, fabH, fabZ, fabL -> Fatty acid metabolism, and Biotin
fabD, fabG-3, fabG, KLV28078.1, fabF, KLV26685.1, fabI, fabF-2, fabH, fabZ, fabL -> Fatty acid synthase activity
